# Lipid metabolism > sphingolipid biosynthesis > ceramide glucosyltransferase (GCS)

Organism: Davidia involucrata
Source: MapMan bin assignment (PLAZA 5.0)

Genes assigned to this bin (2):
- Dinv36687
- Dinv41667

Identifier: 5.4.12
Parent bin: Lipid metabolism > sphingolipid biosynthesis
